1,4-dihydroxy-2-naphthoate biosynthesis II (plants)

Organism: Zea mays NC358
Source: MaizeGDB_E2P2_NC358 E2P2 pathway table (computationally predicted pathway/genome database)

Steps:
1. chorismate => isochorismate (EC 5.4.4.2; ISOCHORSYN-RXN)
   enzyme: isochorismate synthase, encoded by Zm00037ab314980
2. H+ + isochorismate + 2-oxoglutarate => (1R,2S,5S,6S)-2-succinyl-5-enolpyruvyl-6-hydroxycyclohex-3-ene-1-carboxylate + CO2 (EC 2.2.1.9; 2.5.1.64-RXN)
   enzyme: 2-succinyl-5-enolpyruvyl-6-hydroxy-3-cyclohexene-1-carboxylic-acid synthase, encoded by Zm00037ab248250
3. (1R,2S,5S,6S)-2-succinyl-5-enolpyruvyl-6-hydroxycyclohex-3-ene-1-carboxylate => (1R,6R)-6-hydroxy-2-succinylcyclohexa-2,4-diene-1-carboxylate + pyruvate (EC 4.2.99.20; RXN-9310)
   enzyme: 2-succinyl-6-hydroxy-2,4-cyclohexadiene-1-carboxylate synthase, encoded by Zm00037ab146080, Zm00037ab248250
4. (1R,6R)-6-hydroxy-2-succinylcyclohexa-2,4-diene-1-carboxylate => 2-succinylbenzoate + H2O (EC 4.2.1.113; O-SUCCINYLBENZOATE-COA-SYN-RXN)
   enzyme: o-succinylbenzoate synthase, encoded by Zm00037ab248250
5. ATP + 2-succinylbenzoate + coenzyme A => 4-(2'-carboxyphenyl)-4-oxobutyryl-CoA + ADP + phosphate (EC 6.2.1.26; RXN-7614)
   enzyme: o-succinylbenzoate--CoA ligase, encoded by Zm00037ab265130
6. H+ + 4-(2'-carboxyphenyl)-4-oxobutyryl-CoA => 1,4-dihydroxy-2-naphthoyl-CoA + H2O (EC 4.1.3.36; NAPHTHOATE-SYN-RXN)
   enzyme: 1,4-dihydroxy-2-naphthoyl-CoA synthase, encoded by Zm00037ab158580
7. 1,4-dihydroxy-2-naphthoyl-CoA + H2O => H+ + 1,4-dihydroxy-2-naphthoate + coenzyme A (EC 3.1.2.28; RXN-9311)
   enzyme: 1,4-dihydroxy-2-naphthoyl-CoA hydrolase, encoded by Zm00037ab033430, Zm00037ab219340, Zm00037ab248250, Zm00037ab311020, Zm00037ab422100, Zm00037ab422110

Genes (10): Zm00037ab314980, Zm00037ab248250, Zm00037ab146080, Zm00037ab265130, Zm00037ab158580, Zm00037ab033430, Zm00037ab219340, Zm00037ab311020, Zm00037ab422100, Zm00037ab422110

Identifier: PWY-5791
Synonyms: DHNA biosynthesis
Pathway class: 1,4-Dihydroxy-2-Naphthoate Biosynthesis
Linked pathways: chorismate -> chorismate biosynthesis I

Summary (from the reference record of this pathway):
1,4-dihydroxy-2-naphthoate is a branch point metabolite leading to the biosynthesis of menaquinone (vitamin K2, in bacteria), phylloquinone (vitamin K1 in plants), and many plant pigments, including some two-ring naphthoquinones (such as lawsone and juglone) and the three-ring anthraquinones (such as alizarin and munjistin). These pigments are mostly found in Rubiaceae, where at least some of them are phytoalexins involved in plant defense. Many of these pigments were used as dyes since the early human history. The benzenoid ring (or A ring) of 1,4-dihydroxy-2-naphthoate is derived from chorismate, derived via the shikimate pathway. The quinone ring (or B ring) is formed by addition of 2-oxoglutarate. In plant cell cultures protein synthesis and enzyme activities of isochorismate synthase, O-succinylbenzoate synthase, and O-succinylbenzoate-CoA ligase were found coincide with quinone production. Note that the plant pathway and the bacterial pathway differ at the step of O-succinylbenzoate-CoA ligase. The plant enzyme, shown here, hydrolyzes ATP to ADP and phosphate. The bacterial enzymes, such as o-succinylbenzoate—CoA ligase from Escherichia coli, hydrolyze ATP to AMP and pyrophosphate.
